Flavonoid, isoflavonoid, and polyphenol metabolism in Haemophilus parainfluenzae HK2019
Subsystem of AGORA2 Haemophilus parainfluenzae HK2019, a genome-scale metabolic model of Haemophilus parainfluenzae HK2019, version 2.01. It holds 15 reactions and 12 genes.
Reactions are grouped by the subsystem they have in other AGORA2 strains.

1. S-Adenosyl-L-methionine:zymosterol C-methyltransferase
   S-Adenosyl-L-methionine + zymosterol <-> S-Adenosyl-L-homocysteine + Fecosterol + H+  (cytoplasm)
   Genes: HMPREF1119_RS00900 or WP_005697830.1

2. S-Adenosyl-L-methionine: Cycloartenol Methyltransferase
   S-Adenosyl-L-methionine + Cycloartenol <-> 24-Methylenecycloartanol + S-Adenosyl-L-homocysteine + H+  (cytoplasm)
   Genes: WP_005697830.1 or HMPREF1119_RS00900

3. hydroxycinnamoyl-CoA:anthocyanidin 3,5-diglucoside 5-O-glucoside-6-O-hydroxycinnamoyltransferase
   Caffeoyl-CoA + Pelargonidin 3,5-di-beta-D-glucoside <-> CoA + H+ + Pelargonidin 3-glucoside 5-caffeoylglucoside  (cytoplasm)
   Genes: HMPREF1119_RS04940

4. hydroxycinnamoyl-CoA:anthocyanidin 3,5-diglucoside 5-O-glucoside-6-O-hydroxycinnamoyltransferase
   Caffeoyl-CoA + Delphinidin 3,5-diglucoside <-> CoA + Delphinidin 3-glucoside 5-caffoyl-glucoside + H+  (cytoplasm)
   Genes: HMPREF1119_RS04940

5. hydroxycinnamoyl-CoA:anthocyanidin 3,5-diglucoside 5-O-glucoside-6-O-hydroxycinnamoyltransferase
   4-coumaroyl-CoA(4-) + Pelargonidin 3,5-di-beta-D-glucoside <-> Pelargonidin 3-O-beta-D-glucoside 5-O-(6-coumaroyl-beta-D-glucoside) + CoA  (cytoplasm)
   Genes: HMPREF1119_RS04940

6. hydroxycinnamoyl-CoA:anthocyanidin 3,5-diglucoside 5-O-glucoside-6-O-hydroxycinnamoyltransferase
   4-coumaroyl-CoA(4-) + Delphinidin 3,5-diglucoside <-> Delphinidin 3-O-beta-D-glucoside 5-O-(6-coumaroyl-beta-D-glucoside) + CoA  (cytoplasm)
   Genes: HMPREF1119_RS04940

7. hydroxycinnamoyl-CoA:anthocyanidin 3,5-diglucoside 5-O-glucoside-6-O-hydroxycinnamoyltransferase
   Caffeoyl-CoA + Cyanin <-> Cyanidin 3-glucoside 5-caffeoylglucoside + CoA + H+  (cytoplasm)
   Genes: HMPREF1119_RS04940

8. hydroxycinnamoyl-CoA:anthocyanidin 3,5-diglucoside 5-O-glucoside-6-O-hydroxycinnamoyltransferase
   4-coumaroyl-CoA(4-) + Cyanin <-> Cyanidin 3-O-beta-D-glucoside 5-O-(6-coumaroyl-beta-D-glucoside) + CoA  (cytoplasm)
   Genes: HMPREF1119_RS04940

9. Malonyl-CoA:anthranilate N-malonyltransferase
   anthranilate + Malonyl-CoA <-> CoA + N-Malonylanthranilate  (cytoplasm)
   Genes: HMPREF1119_RS07330 or dapD

10. (R)-mandelate:NAD+ 2-oxidoreductase
   NAD+ + (R)-Mandelate <-> Benzoylformate + H+ + NADH  (cytoplasm)
   Genes: WP_005699320.1 or WP_005699012.1 or HMPREF1119_RS07650 or HMPREF1119_RS08885

11. quercetin:oxygen 2,3-oxidoreductase (decyclizing)
   O2 + Quercetin <-> 2-Protocatechoylphloroglucinolcarboxylate + carbon monoxide  (cytoplasm)
   Genes: WP_005699730.1

12. (R)-(+)-Citronellal:NAD+ Oxidoreductase
   H2O + NAD+ + (R)-(+)-Citronellal <-> Citronellate + 2 H+ + NADH  (cytoplasm)
   Genes: HMPREF1119_RS08885 or HMPREF1119_RS07650 or WP_005699320.1 or WP_005699012.1

13. (S)-(-)-Citronellal:NAD+ Oxidoreductase
   H2O + NAD+ + (S)-3,7-Dimethyloct-6-enal <-> Citronellate + 2 H+ + NADH  (cytoplasm)
   Genes: WP_005699012.1 or WP_005699320.1 or HMPREF1119_RS07650 or HMPREF1119_RS08885

14. violaxanthin-neoxanthin isomerase (epoxide-opening)
   Violaxanthin <-> Neoxanthin  (cytoplasm)
   Genes: WP_005699004.1 or HMPREF1119_RS08375

15. violaxanthin-neoxanthin isomerase (epoxide-opening)
   9-cis-Neoxanthin <-> 9-cis-Violaxanthin  (cytoplasm)
   Genes: WP_005699004.1 or HMPREF1119_RS08375

Genes: HMPREF1119_RS00900, WP_005697830.1, HMPREF1119_RS04940, HMPREF1119_RS07330, dapD, WP_005699320.1, WP_005699012.1, HMPREF1119_RS07650, HMPREF1119_RS08885, WP_005699730.1, WP_005699004.1, HMPREF1119_RS08375